Pathway: Galactose metabolism - Oratosquilla oratoria (Japanese mantis shrimp)
KEGG pathway oot00052
Organism: Oratosquilla oratoria (Japanese mantis shrimp) (Eukaryotes > Animals > other Arthropods > Crustaceans)
The steps and any description are KEGG's general ones. This genome's genes are matched to them by orthology.
Only part of this genome's gene assignments is listed here.
Class: Metabolism > Carbohydrate metabolism

Galactose degradation, Leloir pathway, galactose => alpha-D-glucose-1P (module M00632, partly present)
1. D-Galactose => alpha-D-Galactose. Reaction R10619.
2. alpha-D-Galactose => alpha-D-Galactose 1-phosphate. ATP + alpha-D-Galactose <=> ADP + alpha-D-Galactose 1-phosphate (R01092, EC 2.7.1.6). Catalysed by galactokinase: 143019493.
3. alpha-D-Galactose 1-phosphate + UDP-glucose <=> UDP-alpha-D-galactose + D-Glucose 1-phosphate. Reaction R00955.
4. UDP-alpha-D-galactose <=> UDP-glucose. UDP-glucose <=> UDP-alpha-D-galactose (R00291, EC 5.1.3.2). Catalysed by UDP-glucose 4-epimerase: 143028562.

Further reactions
- D-Galactose <=> Galactitol. D-Galactose + NADH + H+ <=> Galactitol + NAD+ (R01093, EC 1.1.1.21). Catalysed by aldehyde reductase: 143035028.
- D-Tagatose 6-phosphate <=> D-Tagatose 1,6-bisphosphate. D-Tagatose 6-phosphate + ATP <=> D-Tagatose 1,6-bisphosphate + ADP (R03236, EC 2.7.1.11). Catalysed by 6-phosphofructokinase 1: Pfk (143021520).
- D-Tagatose 6-phosphate <=> D-Tagatose 1,6-bisphosphate. CTP + D-Tagatose 6-phosphate <=> CDP + D-Tagatose 1,6-bisphosphate (R03237, EC 2.7.1.11). Catalysed by 6-phosphofructokinase 1: Pfk.
- D-Tagatose 6-phosphate <=> D-Tagatose 1,6-bisphosphate. UTP + D-Tagatose 6-phosphate <=> UDP + D-Tagatose 1,6-bisphosphate (R03238, EC 2.7.1.11). Catalysed by 6-phosphofructokinase 1: Pfk.
- D-Tagatose 6-phosphate <=> D-Tagatose 1,6-bisphosphate. ITP + D-Tagatose 6-phosphate <=> IDP + D-Tagatose 1,6-bisphosphate (R03239, EC 2.7.1.11). Catalysed by 6-phosphofructokinase 1: Pfk.
- D-Galactose <=> Galactitol. D-Galactose + NADPH + H+ <=> Galactitol + NADP+ (R01095, EC 1.1.1.21). Catalysed by aldehyde reductase: 143035028.
- Lactose => alpha-D-Glucose + D-Galactose. Lactose + H2O <=> alpha-D-Glucose + D-Galactose (R01678, EC 3.2.1.23). Catalysed by beta-galactosidase: 143021821.
- alpha-D-Glucose <=> alpha-D-Glucose 6-phosphate. ATP + alpha-D-Glucose <=> ADP + alpha-D-Glucose 6-phosphate (R01786, EC 2.7.1.1). Catalysed by hexokinase: Hex-A (143032433), 143032892.
- Sucrose => D-Glucose + D-Fructose. Sucrose + H2O <=> D-Fructose + D-Glucose (R00801, EC 3.2.1.20). Catalysed by alpha-glucosidase: 143034505; lysosomal alpha-glucosidase: 143036738.
- D-Glucose 1-phosphate <=> UDP-glucose. UTP + D-Glucose 1-phosphate <=> Diphosphate + UDP-glucose (R00289, EC 2.7.7.9). Catalysed by UTP--glucose-1-phosphate uridylyltransferase: UGP (143026677).
- D-Glucose 1-phosphate <=> alpha-D-Glucose 6-phosphate (R00959, EC 5.4.2.2). Catalysed by phosphoglucomutase: 143023177, Pgm1 (143031353); phosphoglucomutase / phosphopentomutase: Pgm2a (143037933).
